Folate biosynthesis in Dermatobacter hominis Kera-3

Genome GCF_020715685.1 (Actinomycetota); 6 of 9 orthologous groups present.

- FolE, GTP cyclohydrolase I (COG0302; EC 3.5.4.16): LH044_RS14000 (WP_227756202.1, 211 aa)
  GTP + H2O = 7,8-dihydroneopterin 3'-triphosphate + formate + H(+)
- FolB, Dihydroneopterin aldolase (COG1539; EC 4.1.2.25): LH044_RS14015 (WP_227756205.1, 133 aa)
  7,8-dihydroneopterin = 6-hydroxymethyl-7,8-dihydropterin + glycolaldehyde
- FolK, 7,8-dihydro-6-hydroxymethylpterin-pyrophosphokinase (COG0801; EC 2.7.6.3): LH044_RS14020 (WP_227756206.1, 154 aa)
  6-hydroxymethyl-7,8-dihydropterin + ATP = (7,8-dihydropterin-6-yl)methyl diphosphate + AMP + H(+)
- FolP, Dihydropteroate synthase (COG0294; EC 2.5.1.15): LH044_RS14005 (WP_227756203.1, 305 aa), LH044_RS14695 (WP_227756335.1, 290 aa)
  (7,8-dihydropterin-6-yl)methyl diphosphate + 4-aminobenzoate = 7,8-dihydropteroate + diphosphate
- FolC, Folylpolyglutamate synthase/Dihydrofolate synthase (COG0285; EC 6.3.2.12;EC 6.3.2.17): LH044_RS20600 (WP_227757515.1, 437 aa)
  7,8-dihydropteroate + L-glutamate + ATP = 7,8-dihydrofolate + ADP + phosphate + H(+); (6S)-5,6,7,8-tetrahydrofolyl-(gamma-L-Glu)(n) + L-glutamate + ATP = (6S)-5,6,7,8-tetrahydrofolyl-(gamma-L-Glu)(n+1) + ADP + phosphate + H(+)
- FolA, Dihydrofolate reductase (COG0262; EC 1.5.1.3): LH044_RS05770 (WP_227758847.1, 212 aa), LH044_RS05810 (WP_227758855.1, 213 aa), LH044_RS06790 (WP_227759043.1, 219 aa), LH044_RS13775 (WP_227756158.1, 202 aa), LH044_RS13800 (WP_227756163.1, 177 aa), LH044_RS21380 (WP_227757662.1, 193 aa), LH044_RS21395 (WP_227757665.1, 189 aa)
  (6S)-5,6,7,8-tetrahydrofolate + NADP(+) = 7,8-dihydrofolate + NADPH + H(+)
Not found in this genome: FolE2 (COG1469), NIF3 (COG0327), PhoA (COG1785)
